Pathway: Taurine and hypotaurine metabolism - Thiocapsa sp. M50B4
KEGG pathway thim00430
Organism: Thiocapsa sp. M50B4 (Prokaryotes > Bacteria > other Gammaproteobacteria > Thiocapsa)
Projected from a reference pathway through KEGG orthologs, so not all of it need apply to this organism.
Class: Metabolism > Metabolism of other amino acids

[Phosphate acetyltransferase-acetate kinase pathway, acetyl-CoA => acetate (module M00579, complete in this genome)]
(1) Acetyl-CoA <=> Acetyl phosphate. Acetyl-CoA + Orthophosphate <=> CoA + Acetyl phosphate (R00230, EC 2.3.1.8). Catalysed by phosphate acetyltransferase: KFB96_11060; phosphate acetyltransferase: pta (KFB96_15305).
(2) Acetyl phosphate <=> Acetate. ATP + Acetate <=> ADP + Acetyl phosphate (R00315, EC 2.7.2.1). Catalysed by acetate kinase: KFB96_15300.

[Further reactions]
* L-Cysteate => Taurine. L-Cysteate <=> Taurine + CO2 (R01682, EC 4.1.1.15). Catalysed by glutamate decarboxylase: KFB96_23715.
* Taurine => 5-L-Glutamyl-taurine. (5-L-Glutamyl)-peptide + Taurine <=> Peptide + 5-L-Glutamyl-taurine (R01687, EC 2.3.2.2). Catalysed by gamma-glutamyltranspeptidase / glutathione hydrolase: KFB96_15780, ggt (KFB96_16980).
* 3-Sulfino-L-alanine => Hypotaurine. 3-Sulfino-L-alanine <=> Hypotaurine + CO2 (R02466, EC 4.1.1.15). Catalysed by glutamate decarboxylase: KFB96_23715.

[Compounds on the reference map, across all species]
Pyruvate; Acetyl-CoA; L-Glutamate; 2-Oxoglutarate; Acetate; L-Alanine; Acetaldehyde; Sulfite; L-Cysteine; Acetyl phosphate; Taurine; L-Cysteate; Hypotaurine; Sulfoacetaldehyde; 3-Sulfino-L-alanine; Cysteamine; Taurocyamine; N-Phosphotaurocyamine; Taurocholate; 2-Hydroxyethanesulfonate; 5-L-Glutamyl-taurine; Aminoacetaldehyde; Sulfoacetate; Sulfoacetyl-CoA

[Modules complete in this genome]
* Phosphate acetyltransferase-acetate kinase pathway, acetyl-CoA => acetate (M00579)

[Related pathways]
* Cysteine and methionine metabolism; Cyanoamino acid metabolism; Glutathione metabolism; Pyruvate metabolism; Sulfur metabolism
